# Multi-process regulation > G-protein-dependent signalling

Organism: Oryza alta
Source: MapMan bin assignment (PLAZA 5.0)

Multi-process regulation > G-protein-dependent signalling > G-protein coupled receptor (GPCR) (2):
- GWHGAZTO037367
- GWHGAZTO086222

Multi-process regulation > G-protein-dependent signalling > heterotrimeric G-protein complex (18):
- GWHGAZTO007326
- GWHGAZTO010889
- GWHGAZTO015687
- GWHGAZTO024550
- GWHGAZTO025635
- GWHGAZTO025920
- GWHGAZTO034170
- GWHGAZTO036640
- GWHGAZTO048821
- GWHGAZTO059665
- GWHGAZTO063212
- GWHGAZTO067548
- GWHGAZTO068156
- GWHGAZTO074674
- GWHGAZTO075869
- GWHGAZTO083120
- GWHGAZTO085537
- GWHGAZTO095421

Identifier: 27.9
Parent bin: Multi-process regulation
Child terms with annotated genes: Multi-process regulation > G-protein-dependent signalling > G-protein coupled receptor (GPCR) (2); Multi-process regulation > G-protein-dependent signalling > heterotrimeric G-protein complex (18)
